# RNA processing > organelle machinery > pre-mRNA splicing > plastidial RNA splicing > splicing factor (HPE1)

Organism: Tripterygium wilfordii
Source: MapMan bin assignment (PLAZA 5.0)

Genes assigned to this bin (1):
- TWI18G0196

Identifier: 16.11.4.1.6
Parent bin: RNA processing > organelle machinery > pre-mRNA splicing > plastidial RNA splicing
